Pathway: Steroid biosynthesis - Merops nubicus (carmine bee-eater)
KEGG pathway mnb00100
Organism: Merops nubicus (carmine bee-eater) (Eukaryotes > Animals > Birds > other Telluraves)
Derived from the reference map by orthology, which does not show that the pathway is active here.
Class: Metabolism > Lipid metabolism

Cholesterol biosynthesis, FPP => cholesterol (module M00101, partly present):
1) trans,trans-Farnesyl diphosphate => Presqualene diphosphate. 2 trans,trans-Farnesyl diphosphate <=> Diphosphate + Presqualene diphosphate (R00702, EC 2.5.1.21). Catalysed by farnesyl-diphosphate farnesyltransferase: FDFT1 (103778160).
2) Presqualene diphosphate => Squalene. Presqualene diphosphate + NADPH + H+ <=> Diphosphate + Squalene + NADP+ (R02872, EC 2.5.1.21). Catalysed by farnesyl-diphosphate farnesyltransferase: FDFT1.
3) Squalene => (S)-2,3-Epoxysqualene. Squalene + Oxygen + [Reduced NADPH---hemoprotein reductase] <=> (S)-2,3-Epoxysqualene + [Oxidized NADPH---hemoprotein reductase] + H2O (R02874, EC 1.14.14.17). Catalysed by squalene monooxygenase: SQLE (103770063).
4) (S)-2,3-Epoxysqualene <=> Lanosterol (R03199, EC 5.4.99.7). Catalysed by lanosterol synthase: LSS (103777685).
5) Lanosterol => 4,4-Dimethyl-5alpha-cholesta-8,14,24-trien-3beta-ol. Lanosterol + 3 [Reduced NADPH---hemoprotein reductase] + 3 Oxygen <=> 4,4-Dimethyl-5alpha-cholesta-8,14,24-trien-3beta-ol + Formate + 3 [Oxidized NADPH---hemoprotein reductase] + 4 H2O (R05640, EC 1.14.14.154). Catalysed by sterol 14alpha-demethylase: 103773112.
6) 4,4-Dimethyl-5alpha-cholesta-8,14,24-trien-3beta-ol => 14-Demethyllanosterol. 14-Demethyllanosterol + NADP+ <=> 4,4-Dimethyl-5alpha-cholesta-8,14,24-trien-3beta-ol + NADPH + H+ (R05639, EC 1.3.1.70). Catalysed by Delta14-sterol reductase (lamin-B receptor): LBR (103771789).
7) 14-Demethyllanosterol => 4alpha-Methylzymosterol-4-carboxylate. 14-Demethyllanosterol + 6 Ferrocytochrome b5 + 3 Oxygen + 6 H+ <=> 4alpha-Methylzymosterol-4-carboxylate + 6 Ferricytochrome b5 + 4 H2O (R07509, EC 1.14.18.9). Catalysed by methylsterol monooxygenase: MSMO1 (103774784).
8) 4alpha-Methylzymosterol-4-carboxylate => 3-Keto-4-methylzymosterol. 4alpha-Methylzymosterol-4-carboxylate + NADP+ <=> 3-Keto-4-methylzymosterol + NADPH + H+ + CO2 (R07494, EC 1.1.1.170). Catalysed by sterol-4alpha-carboxylate 3-dehydrogenase (decarboxylating): NSDHL (103779599).
9) 3-Keto-4-methylzymosterol => 4alpha-Methylzymosterol. 3-Keto-4-methylzymosterol + NADPH + H+ <=> 4alpha-Methylzymosterol + NADP+ (R07495, EC 1.1.1.270). Catalysed by 17beta-estradiol 17-dehydrogenase / 3beta-hydroxysteroid 3-dehydrogenase: HSD17B7 (103769161).
10) 4alpha-Methylzymosterol => 4alpha-Carboxy-5alpha-cholesta-8,24-dien-3beta-ol. 4alpha-Methylzymosterol + 6 Ferrocytochrome b5 + 3 Oxygen + 6 H+ <=> 4alpha-Carboxy-5alpha-cholesta-8,24-dien-3beta-ol + 6 Ferricytochrome b5 + 4 H2O (R12403, EC 1.14.18.9). Catalysed by methylsterol monooxygenase: MSMO1.
11) 4alpha-Carboxy-5alpha-cholesta-8,24-dien-3beta-ol => Zymosterone. 4alpha-Carboxy-5alpha-cholesta-8,24-dien-3beta-ol + NADP+ <=> Zymosterone + NADPH + H+ + CO2 (R12404, EC 1.1.1.170). Catalysed by sterol-4alpha-carboxylate 3-dehydrogenase (decarboxylating): NSDHL.
12) Zymosterone => Zymosterol. Zymosterone + NADPH + H+ <=> Zymosterol + NADP+ (R12405, EC 1.1.1.270). Catalysed by 17beta-estradiol 17-dehydrogenase / 3beta-hydroxysteroid 3-dehydrogenase: HSD17B7.
13) Zymosterol <=> 5alpha-Cholest-8-en-3beta-ol. Zymosterol + NADPH + H+ <=> 5alpha-Cholest-8-en-3beta-ol + NADP+ (R07498, EC 1.3.1.72). Catalysed by Delta24-sterol reductase: DHCR24 (103772068).
14) 5alpha-Cholest-8-en-3beta-ol => Lathosterol. Reaction R03353. No gene is listed for this step.
15) Lathosterol => 7-Dehydrocholesterol. Lathosterol + 2 Ferrocytochrome b5 + Oxygen + 2 H+ <=> 7-Dehydrocholesterol + 2 Ferricytochrome b5 + 2 H2O (R07215, EC 1.14.19.20). Catalysed by Delta7-sterol 5-desaturase: SC5D (103773236).
16) 7-Dehydrocholesterol => Cholesterol. Cholesterol + NAD+ <=> 7-Dehydrocholesterol + NADH + H+ (R01451, EC 1.3.1.21). Catalysed by 7-dehydrocholesterol reductase: DHCR7 (103782539). Alternatively: Cholesterol + NADP+ <=> 7-Dehydrocholesterol + NADPH + H+ (R01456, EC 1.3.1.21). Catalysed by 7-dehydrocholesterol reductase: DHCR7.

Further reactions:
- Obtusifoliol => 4alpha-Methyl-5alpha-ergosta-8,14,24(28)-trien-3beta-ol. Obtusifoliol + 3 [Reduced NADPH---hemoprotein reductase] + 3 Oxygen <=> 4alpha-Methyl-5alpha-ergosta-8,14,24(28)-trien-3beta-ol + Formate + 3 [Oxidized NADPH---hemoprotein reductase] + 4 H2O (R05731, EC 1.14.14.154). Catalysed by sterol 14alpha-demethylase: 103773112.
- Delta7-Avenasterol => 5-Dehydroavenasterol. Delta7-Avenasterol + 2 Ferrocytochrome b5 + Oxygen + 2 H+ <=> 5-Dehydroavenasterol + 2 Ferricytochrome b5 + 2 H2O (R07486, EC 1.14.19.20). Catalysed by Delta7-sterol 5-desaturase: SC5D.
- 5-Dehydroavenasterol <=> Isofucosterol (R07487, EC 1.3.1.21). Catalysed by 7-dehydrocholesterol reductase: DHCR7.
- Isofucosterol => beta-Sitosterol. Isofucosterol + NADPH + H+ <=> beta-Sitosterol + NADP+ (R07488, EC 1.3.1.-). Catalysed by Delta24-sterol reductase: DHCR24.
- Episterol => 5-Dehydroepisterol. Episterol + 2 Ferrocytochrome b5 + Oxygen + 2 H+ <=> 5-Dehydroepisterol + 2 Ferricytochrome b5 + 2 H2O (R07491, EC 1.14.19.20). Catalysed by Delta7-sterol 5-desaturase: SC5D.
- 5-Dehydroepisterol <=> 24-Methylenecholesterol (R07492, EC 1.3.1.21). Catalysed by 7-dehydrocholesterol reductase: DHCR7.
- 24-Methylenecholesterol => Campesterol. 24-Methylenecholesterol + NADPH + H+ <=> Campesterol + NADP+ (R07493, EC 1.3.1.-). Catalysed by Delta24-sterol reductase: DHCR24.
- Vitamin D3 => Calcidiol. Calcidiol + [Oxidized NADPH---hemoprotein reductase] + H2O <=> Vitamin D3 + [Reduced NADPH---hemoprotein reductase] + Oxygen (R03611, EC 1.14.14.24). Catalysed by vitamin D 25-hydroxylase: 103781454.
- Episterol => 5,7,24(28)-Ergostatrienol. Episterol + 2 Ferrocytochrome b5 + Oxygen + 2 H+ <=> 5,7,24(28)-Ergostatrienol + 2 Ferricytochrome b5 + 2 H2O (R07505). Catalysed by Delta7-sterol 5-desaturase: SC5D.
- 24-Methylenecholesterol => 24-epi-Campesterol. 24-Methylenecholesterol + NADPH + H+ <=> 24-epi-Campesterol + NADP+ (R11096, EC 1.3.1.-). Catalysed by Delta24-sterol reductase: DHCR24.
- Lanosterol <=> 24,25-Dihydrolanosterol. Lanosterol + NADPH + H+ <=> 24,25-Dihydrolanosterol + NADP+ (R03689, EC 1.3.1.72). Catalysed by Delta24-sterol reductase: DHCR24.
- Lanosterol => 4,4-Dimethyl-5alpha-cholesta-8,14,24-trien-3beta-ol. Lanosterol + 6 Reduced ferredoxin + 6 H+ + 3 Oxygen <=> 4,4-Dimethyl-5alpha-cholesta-8,14,24-trien-3beta-ol + Formate + 6 Oxidized ferredoxin + 4 H2O (R12323, EC 1.14.15.36). Catalysed by sterol 14alpha-demethylase: 103773112.
- 14-Demethyllanosterol <=> 4,4-Dimethyl-5alpha-cholesta-8-en-3beta-ol. 14-Demethyllanosterol + NADPH + H+ <=> 4,4-Dimethyl-5alpha-cholesta-8-en-3beta-ol + NADP+ (R07499, EC 1.3.1.72). Catalysed by Delta24-sterol reductase: DHCR24.
- 7-Dehydrodesmosterol <=> 7-Dehydrocholesterol. 7-Dehydrodesmosterol + NADPH + H+ <=> 7-Dehydrocholesterol + NADP+ (R07507, EC 1.3.1.72). Catalysed by Delta24-sterol reductase: DHCR24.
- Lathosterol <=> 5alpha-Cholesta-7,24-dien-3beta-ol. Lathosterol + NADP+ <=> 5alpha-Cholesta-7,24-dien-3beta-ol + NADPH + H+ (R05703, EC 1.3.1.72). Catalysed by Delta24-sterol reductase: DHCR24.
- Cholesterol <=> Desmosterol. Cholesterol + NADP+ <=> Desmosterol + H+ + NADPH (R01457, EC 1.3.1.72). Catalysed by Delta24-sterol reductase: DHCR24.
- Cholesterol <=> Cholesterol ester. Acyl-CoA + Cholesterol <=> CoA + Cholesterol ester (R01461, EC 2.3.1.26). Catalysed by sterol O-acyltransferase: SOAT1 (103771603).
- Cholesterol ester => Cholesterol. Cholesterol ester + H2O <=> Cholesterol + Fatty acid (R01462, EC 3.1.1.13). Catalysed by lysosomal acid lipase/cholesteryl ester hydrolase: 103777684, 103782374.
- Calcidiol => Secalciferol. Calcidiol + 2 Reduced adrenal ferredoxin + 2 H+ + Oxygen <=> Secalciferol + 2 Oxidized adrenal ferredoxin + H2O (R09516, EC 1.14.15.16). Catalysed by vitamin D3 24-hydroxylase: 103775032.
- Calcitriol => Calcitetrol. Calcitriol + 2 Reduced adrenal ferredoxin + 2 H+ + Oxygen <=> Calcitetrol + 2 Oxidized adrenal ferredoxin + H2O (R09515, EC 1.14.15.16). Catalysed by vitamin D3 24-hydroxylase: 103775032.
